# Inositol phosphate metabolism - Marivita sp. tig00000067
KEGG pathway matg00562
Organism: Marivita sp. tig00000067 (Prokaryotes > Bacteria > Alphaproteobacteria > Marivita)
The steps and any description are KEGG's general ones. This genome's genes are matched to them by orthology.
Class: Metabolism > Carbohydrate metabolism

## Reactions
* 1D-myo-Inositol 3-phosphate => myo-Inositol. 1D-myo-Inositol 3-phosphate + H2O <=> myo-Inositol + Orthophosphate (R01187, EC 3.1.3.25). Catalysed by myo-inositol-1(or 4)-monophosphatase: ACMVPR_08855, ACMVPR_19290, ACMVPR_21885.
* Inositol 1-phosphate => myo-Inositol. Inositol 1-phosphate + H2O <=> myo-Inositol + Orthophosphate (R01185, EC 3.1.3.25). Catalysed by myo-inositol-1(or 4)-monophosphatase: ACMVPR_08855, ACMVPR_19290, ACMVPR_21885.
* myo-Inositol <=> 2,4,6/3,5-Pentahydroxycyclohexanone. myo-Inositol + NAD+ <=> 2,4,6/3,5-Pentahydroxycyclohexanone + NADH + H+ (R01183, EC 1.1.1.18). Catalysed by myo-inositol 2-dehydrogenase / D-chiro-inositol 1-dehydrogenase: iolG (ACMVPR_10120), iolG (ACMVPR_15420).
* 2,4,6/3,5-Pentahydroxycyclohexanone <=> 3D-3,5/4-Trihydroxycyclohexane-1,2-dione. 2,4,6/3,5-Pentahydroxycyclohexanone <=> 3D-3,5/4-Trihydroxycyclohexane-1,2-dione + H2O (R02782, EC 4.2.1.44). Catalysed by inosose dehydratase: iolE (ACMVPR_10105), ACMVPR_10160, iolE (ACMVPR_15430).
* 3D-3,5/4-Trihydroxycyclohexane-1,2-dione => 5-Deoxy-D-glucuronate. 3D-3,5/4-Trihydroxycyclohexane-1,2-dione + H2O <=> 5-Deoxy-D-glucuronate (R08603, EC 3.7.1.22). Catalysed by 3D-(3,5/4)-trihydroxycyclohexane-1,2-dione acylhydrolase (decyclizing): iolD (ACMVPR_15425).
* 5-Deoxy-D-glucuronate <=> 2-Deoxy-5-keto-D-gluconic acid (R08503, EC 5.3.1.30). Catalysed by 5-deoxy-glucuronate isomerase: iolB (ACMVPR_10090), ACMVPR_10175.
* 2-Deoxy-5-keto-D-gluconic acid => 2-Deoxy-5-keto-D-gluconic acid 6-phosphate. 2-Deoxy-5-keto-D-gluconic acid + ATP <=> 2-Deoxy-5-keto-D-gluconic acid 6-phosphate + ADP (R05661, EC 2.7.1.92). Catalysed by 5-dehydro-2-deoxygluconokinase: ACMVPR_10115, iolC (ACMVPR_10170).
* 3-Oxopropanoate => Acetyl-CoA. 3-Oxopropanoate + CoA + NAD+ <=> Acetyl-CoA + CO2 + NADH + H+ (R00705, EC 1.2.1.18, 1.2.1.27). Catalysed by malonate-semialdehyde dehydrogenase (acetylating) / methylmalonate-semialdehyde dehydrogenase: ACMVPR_06255.
* 3-Oxopropanoate => Acetyl-CoA. 3-Oxopropanoate + CoA + NADP+ <=> Acetyl-CoA + CO2 + NADPH + H+ (R00706, EC 1.2.1.18). Catalysed by malonate-semialdehyde dehydrogenase (acetylating) / methylmalonate-semialdehyde dehydrogenase: ACMVPR_06255.
* Glycerone phosphate => D-Glyceraldehyde 3-phosphate. D-Glyceraldehyde 3-phosphate <=> Glycerone phosphate (R01015, EC 5.3.1.1). Catalysed by triosephosphate isomerase (TIM): tpiA (ACMVPR_04520).
* myo-Inositol 4-phosphate => myo-Inositol. myo-Inositol 4-phosphate + H2O <=> myo-Inositol + Orthophosphate (R01186, EC 3.1.3.25). Catalysed by myo-inositol-1(or 4)-monophosphatase: ACMVPR_08855, ACMVPR_19290, ACMVPR_21885.
* 1D-chiro-Inositol <=> 1-Keto-D-chiro-inositol. 1D-chiro-Inositol + NAD+ <=> 1-Keto-D-chiro-inositol + NADH + H+ (R09951, EC 1.1.1.369). Catalysed by myo-inositol 2-dehydrogenase / D-chiro-inositol 1-dehydrogenase: iolG.
* 1-Keto-D-chiro-inositol <=> 2,4,6/3,5-Pentahydroxycyclohexanone (R09952, EC 5.3.99.11). Catalysed by 2-keto-myo-inositol isomerase: ACMVPR_10140.
